EMBL GEMs Chlamydia suis, a genome-scale metabolic model of Chlamydia suis: subsystems with one or two reactions
The model file names no subsystems; reactions are grouped by the subsystem or pathway that their identifiers have in BiGG, VMH, KEGG or MetaCyc, so a group may be only a fragment of its pathway.

1. 3 Hydroxyacyl ACPCoA Transacylase
   (R)-3-Hydroxydodecanoyl-[acyl-carrier protein] + CoA <=> Acyl carrier protein + (R)-3-Hydroxydodecanoyl-CoA  (cytosol)
2. R  Hydroxyacyl CoANADP oxidoreductase
   3-Oxododecanoyl-CoA + H+ + NADPH <=> NADP+ + (R)-3-Hydroxydodecanoyl-CoA  (cytosol)
Subsystem: PHAs Metabolism

1. 5 carboxymethyl 2 hydroxymuconate delta isomerase, EC 5.3.3.10
   5-Carboxymethyl-2-hydroxymuconate => 5-Carboxy-2-oxohept-3-enedioate  (cytosol)
Subsystem: Tyrosine metabolism

1. Adenylate kinase (d form)
   DAMP + DATP <=> 2 DADP  (cytosol)
Subsystem: Nucleotides

1. Adenosine kinase
   Adenosine + DGTP => AMP + DGDP + H+  (cytosol)
Subsystem: Purine synthesis

1. Aminopeptidase (pro-gly)
   H2O + L-Prolinylglycine => Glycine + L-Proline  (cytosol)
   Genes: B6E82_RS00235
2. Arginine decarboxylase, EC 4.1.1.19
   L-Arginine + H+ => Agmatine + CO2  (cytosol)
   Genes: aaxB
Subsystem: Arginine and proline metabolism

1. Adenosine 5'-phosphosulfate reductase;, EC 1.8.4.10
   Adenosine 5'-phosphosulfate + Reduced thioredoxin => AMP + 2 H+ + Sulfite + Oxidized thioredoxin  (cytosol)
Subsystem: Sulfur metabolism

1. Arginine/ornithine antiporter
   Ornithine [cytosol] + L-Arginine [extracellular space] <=> L-Arginine [cytosol] + Ornithine [extracellular space]
   Genes: aaxC
Subsystem: ARG transport

1. Aspartate semialdehyde dehydrogenase  irreversible, EC 1.2.1.11
   4-Phospho-L-aspartate + H+ + NADPH => L-Aspartate 4-semialdehyde + NADP+ + Phosphate  (cytosol)
   Genes: WP_080133022.1
2. Aspartate transaminase, EC 2.6.1.1
   2-Oxoglutarate + L-Aspartate <=> L-Glutamate + Oxaloacetate  (cytosol)
   Genes: WP_080124476.1 or WP_080133053.1
Subsystem: Alanine and Aspartate Metabolism

1. ATP synthase (four protons for one ATP) (periplasm), EC 3.6.3.14
   ADP [cytosol] + Phosphate [cytosol] + 4 H+ [periplasm] => ATP [cytosol] + 3 H+ [cytosol] + H2O [cytosol]
2. Thioredoxin reductase (NADPH), EC 1.8.1.9
   H+ + NADPH + Oxidized thioredoxin => NADP+ + Reduced thioredoxin  (cytosol)
   Genes: WP_080132835.1
Subsystem: Oxidative Phosphorylation

1. Benzoylsuccinyl-CoA thiolase
   CoA + 4 H+ + O-Succinylbenzoyl-CoA <=> Succinyl-CoA + Benzoyl-CoA  (cytosol)
2. Succinyl:benzoate CoA transferase
   4 H+ + Succinyl-CoA + Benzoate <=> Succinate + Benzoyl-CoA  (cytosol)
Subsystem: Aromatic Compound degradation

1. Deoxyadenosine kinase, EC 2.7.1.76
   ATP + Deoxyadenosine => ADP + DAMP + H+  (cytosol)
2. Deoxyguanosine kinase, EC 2.7.1.113, 2.7.1.145, 2.7.1.74
   ATP + Deoxyguanosine => ADP + DGMP + H+  (cytosol)
Subsystem: Purine metabolism

1. DCTP deaminase, EC 3.5.4.13
   CTP + H+ + H2O => Ammonium + UTP  (cytosol)
   Genes: WP_080122859.1
Subsystem: Pyrimidine metabolism

1. Dihydroneopterin aldolase
   Dihydroneopterin => Glycolaldehyde + 2 Amino 4 hydroxy 6 hydroxymethyl 7 8 dihydropteridine  (cytosol)
   Genes: WP_080123154.1
2. Dihydropteroate synthase
   4-Aminobenzoate + 2 Amino 4 hydroxy 6 hydroxymethyl 7 8 dihydropteridine => Dihydropteroate + H2O  (cytosol)
   Genes: WP_080123898.1
Subsystem: Folate biosynthesis

1. D Lysine2 oxoglutarate aminotransferase
   2-Oxoglutarate + D-Lysine <=> D-Glutamate + 6-Amino-2-oxohexanoate  (cytosol)
   Genes: WP_080124476.1
2. D Lysinepyruvate aminotransferase
   Pyruvate + D-Lysine <=> D-Alanine + 6-Amino-2-oxohexanoate  (cytosol)
   Genes: WP_080124476.1
Subsystem: Lysine metabolism

1. Fatty acid biosynthesis (n-C20:0)
   3 H+ + Malonyl-[acyl-carrier protein] + 2 NADPH + Octadecanoyl-ACP (n-C18:0ACP) => Acyl carrier protein + CO2 + H2O + 2 NADP+ + Eicosanoyl-ACP (n-C20:0)  (cytosol)
Subsystem: Fatty acid synthesis

1. Glycine-cleavage complex, EC 1.4.4.2
   Glycine + H+ + Lipoylprotein => CO2 + S Aminomethyldihydrolipoylprotein  (cytosol)
Subsystem: Glycine, serine and threonine metabolism

1. Glycine cleavage complex, EC 2.1.2.10
   5,6,7,8-Tetrahydrofolate + S Aminomethyldihydrolipoylprotein => 5,10-Methylenetetrahydrofolate + Ammonium + Dihydrolipolprotein  (cytosol)
Subsystem: One carbon pool by folate

1. Glycine hydroxymethyltransferase, reversible, EC 2.1.2.1
   L-Serine + 5,6,7,8-Tetrahydrofolate <=> Glycine + H2O + 5,10-Methylenetetrahydrofolate  (cytosol)
   Genes: WP_080133092.1
2. Glycine C-acetyltransferase, EC 2.3.1.37
   Acetyl-CoA + Glycine <=> L-2-Amino-3-oxobutanoate + CoA  (cytosol)
Subsystem: Glycine and Serine Metabolism

1. 4-aminobutyrate/glutamate antiport
   4-Aminobutanoate [cytosol] + L-Glutamate [extracellular space] <=> L-Glutamate [cytosol] + 4-Aminobutanoate [extracellular space]
   Genes: B6E82_RS01155
Subsystem: Putative Transporters

1. Glutamate Decarboxylase, EC 4.1.1.15
   L-Glutamate + H+ => 4-Aminobutanoate + CO2  (cytosol)
   Genes: aaxB
Subsystem: Glutamate metabolism

1. D glutamate transport in via proton symport
   H+ [extracellular space] + D-Glutamate [extracellular space] => D-Glutamate [cytosol] + H+ [cytosol]
Subsystem: DGLU transport

1. HCO3 equilibration reaction, EC 4.2.1.1
   CO2 + H2O <=> H+ + Bicarbonate  (cytosol)
   Genes: none (spontaneous)
Subsystem: Butanoate metabolism

1. LL-diaminopimelate aminotransferase, EC 2.6.1.83
   LL-2,6-Diaminoheptanedioate + 2-Oxoglutarate => L-Glutamate + H+ + H2O + 2,3,4,5-Tetrahydrodipicolinate  (cytosol)
   Genes: WP_080133053.1
Subsystem: Amino Acid Metabolism

1. Alpha glucosidase, EC 3.2.1.20
   H2O + Maltose => 2 D-Glucose  (cytosol)
   Genes: WP_080132551.1
Subsystem: Starch and sucrose metabolism

1. MOTS
   Maltoheptaose => Maltooligosyltrehalose  (cytosol)
2. MOTH
   H2O + Maltooligosyltrehalose => Maltopentaose + Trehalose  (cytosol)
Subsystem: Sugar Metabolism

1. NAD:FAD oxidoreductase
   FADH2 + 2 NAD+ + Ferredoxin (reduced form 4:2) <=> FAD + 2 NADH + Ferredoxin (oxidized form 4:2)  (cytosol)
Subsystem: Energy Metabolism

1. Nucleoside-triphosphatase (ATP), EC 3.6.4.9
   ATP + H2O => ADP + H+ + Phosphate  (cytosol)
   Genes: WP_080123046.1 or WP_080133225.1
2. ATP maintenance requirement, EC 3.6.1.15, 3.6.1.3, 3.6.1.5
   ATP + H2O => ADP + H+ + Phosphate  (cytosol)
   Genes: none (spontaneous)
Subsystem: Biomass and maintenance functions

1. NTRARz
   Nitrate + Reduced thioredoxin => H2O + Nitrite + Oxidized thioredoxin  (cytosol)
   Genes: WP_080125887.1
Subsystem: Nitrite metabolism

1. Ornithine transport via ABC system, EC 3.6.3.21
   ATP [cytosol] + H2O [cytosol] + Ornithine [extracellular space] => ADP [cytosol] + H+ [cytosol] + Ornithine [cytosol] + Phosphate [cytosol]
Subsystem: ORN transport

1. Pyruvate dehydrogenase (lipoamide), EC 1.2.4.1
   H+ + Pyruvate + Lipoamide => CO2 + S-Acetyldihydrolipoamide  (cytosol)
   Genes: WP_080132946.1
2. Pyruvate dehydrogenase (dihydrolipoamide) reversible, EC 2.3.1.12
   CoA + S-Acetyldihydrolipoamide <=> Acetyl-CoA + Dihydrolipoamide  (cytosol)
Subsystem: Gluconeogenesis

1. Pyruvate dehydrogenase (dihydrolipoamide dehydrogenase) reversible, EC 1.8.1.4
   NAD+ + Dihydrolipoamide => H+ + NADH + Lipoamide  (cytosol)
   Genes: WP_080133121.1
Subsystem: TCA cycle

1. Propionyl-CoA carboxylase, EC 6.4.1.3
   ATP + Bicarbonate + Propanoyl-CoA => ADP + H+ + (S)-Methylmalonyl-CoA + Phosphate  (cytosol)
Subsystem: Propanoate metabolism

1. Phosphoribosylpyrophosphate synthetase, EC 2.7.6.1
   ATP + Alpha-D-Ribose 5-phosphate <=> AMP + H+ + 5-Phospho-alpha-D-ribose 1-diphosphate  (cytosol)
   Genes: WP_080133242.1
Subsystem: Histidine metabolism

1. Succinyl-coA reductase (NADPH), EC 1.2.1.76
   H+ + NADPH + Succinyl-CoA <=> CoA + NADP+ + Succinic semialdehyde  (cytosol)
Subsystem: Oxidoreduction of electron transfer metabolites

1. L-allo-Threonine Aldolase, EC 4.1.2.5
   L-Allo-threonine => Acetaldehyde + Glycine  (cytosol)
   Genes: WP_080133092.1
2. Threonine aldolase, EC 4.1.2.5
   L-Threonine => Acetaldehyde + Glycine  (cytosol)
   Genes: WP_080133092.1
Subsystem: Glycine, serine, alanine, and threonine metabolism

1. Tryptophan transaminase, EC 2.6.1.27
   2-Oxoglutarate + L-Tryptophan <=> L-Glutamate + Indolepyruvate  (cytosol)
   Genes: WP_080124476.1
Subsystem: Tryptophan metabolism